Organism: Blastobotrys ciferrii. Proteins placed by automatic annotation (unreviewed entries).

Member: pyridoxal 5'-phosphate synthase (glutamine hydrolyzing) (EC 4.3.3.6). Genes: TRICI_000737 (A0A642VCT4)
  aldehydo-D-ribose 5-phosphate + D-glyceraldehyde 3-phosphate + L-glutamine = pyridoxal 5'-phosphate + L-glutamate + phosphate + 3 H2O + H(+) [RHEA:31507]

Pathway: pyridoxal 5'-phosphate biosynthesis (cofactor biosynthesis) in Blastobotrys ciferrii.
